Organism: Micromonospora pallida. Proteins placed by automatic annotation (unreviewed entries).

Sub-pathway: dUMP from dCTP
Step 1 of 1: dCTP deaminase (dUMP-forming) (EC 3.5.4.30). Genes: dcd (GA0074692_5037, A0A1C6T9N1)
  dCTP + 2 H2O = dUMP + NH4(+) + diphosphate [RHEA:19205]

Sub-pathway: dUMP from dCTP (dUTP route)
Step 2 of 2: dUTP diphosphatase (EC 3.6.1.23). Genes: dut (GA0074692_3487, A0A1C6SVC6)
  dUTP + H2O = dUMP + diphosphate + H(+) [RHEA:10248]

Pathway: dUMP biosynthesis (pyrimidine metabolism) in Micromonospora pallida.
